# Ribosome - Xanthomonas vesicatoria
KEGG pathway xve03010
Organism: Xanthomonas vesicatoria (Prokaryotes > Bacteria > other Gammaproteobacteria > Xanthomonas)
Projected from a reference pathway through KEGG orthologs, so not all of it need apply to this organism.
Class: Genetic Information Processing > Translation

## Genes
BJD12_10325: 16S ribosomal RNA [K01977]
BJD12_12075: 16S ribosomal RNA [K01977]
BJD12_10310: 23S ribosomal RNA [K01980]
BJD12_12060: 23S ribosomal RNA [K01980]
rrf (BJD12_10305): 5S ribosomal RNA [K01985]
rrf (BJD12_12055): 5S ribosomal RNA [K01985]
BJD12_02520: 30S ribosomal protein S1 [K02945]
BJD12_20525: 30S ribosomal protein S2 [K02967]
BJD12_17840: 30S ribosomal protein S3 [K02982]
BJD12_17925: 30S ribosomal protein S4 [K02986]
BJD12_17895: 30S ribosomal protein S5 [K02988]
BJD12_21420: 30S ribosomal protein S6 [K02990]
BJD12_17790: 30S ribosomal protein S7 [K02992]
BJD12_17880: 30S ribosomal protein S8 [K02994]
BJD12_15090: 30S ribosomal protein S9 [K02996]
BJD12_17805: 30S ribosomal protein S10 [K02946]
BJD12_17920: 30S ribosomal protein S11 [K02948]
BJD12_17785: 30S ribosomal protein S12 [K02950]
BJD12_17915: 30S ribosomal protein S13 [K02952]
BJD12_17875: 30S ribosomal protein S14 [K02954]
BJD12_04265: 30S ribosomal protein S15 [K02956]
BJD12_19785: 30S ribosomal protein S16 [K02959]
BJD12_17855: 30S ribosomal protein S17 [K02961]
BJD12_21425: 30S ribosomal protein S18 [K02963]
BJD12_17830: 30S ribosomal protein S19 [K02965]
BJD12_19560: 30S ribosomal protein S20 [K02968]
BJD12_10205: 30S ribosomal protein S21 [K02970]
BJD12_05030: ribosomal small subunit protein bTHX [K19033]
BJD12_17760: 50S ribosomal protein L1 [K02863]
BJD12_17825: 50S ribosomal protein L2 [K02886]
BJD12_17810: 50S ribosomal protein L3 [K02906]
BJD12_17815: 50S ribosomal protein L4 [K02926]
BJD12_17870: 50S ribosomal protein L5 [K02931]
BJD12_17885: 50S ribosomal protein L6 [K02933]
BJD12_21430: 50S ribosomal protein L9 [K02939]
BJD12_17765: 50S ribosomal protein L10 [K02864]
BJD12_17755: 50S ribosomal protein L11 [K02867]
BJD12_17770: 50S ribosomal protein L7/L12 [K02935]
BJD12_15085: 50S ribosomal protein L13 [K02871]
BJD12_17860: 50S ribosomal protein L14 [K02874]
BJD12_17905: 50S ribosomal protein L15 [K02876]
BJD12_17845: 50S ribosomal protein L16 [K02878]
BJD12_17935: 50S ribosomal protein L17 [K02879]
BJD12_17890: 50S ribosomal protein L18 [K02881]
BJD12_19800: 50S ribosomal protein L19 [K02884]
BJD12_03985: 50S ribosomal protein L20 [K02887]
BJD12_19545: 50S ribosomal protein L21 [K02888]
BJD12_17835: 50S ribosomal protein L22 [K02890]
BJD12_17820: 50S ribosomal protein L23 [K02892]
BJD12_17865: 50S ribosomal protein L24 [K02895]
BJD12_17665: 50S ribosomal protein L25/general stress protein Ctc [K02897]
BJD12_19550: 50S ribosomal protein L27 [K02899]
BJD12_11505: 50S ribosomal protein L28 [K02902]
BJD12_17850: 50S ribosomal protein L29 [K02904]
BJD12_17900: 50S ribosomal protein L30 [K02907]
BJD12_07605: 50S ribosomal protein L31 [K02909]
BJD12_18850: 50S ribosomal protein L32 [K02911]
BJD12_11500: 50S ribosomal protein L33 [K02913]
BJD12_12520: 50S ribosomal protein L34 [K02914]
BJD12_03990: 50S ribosomal protein L35 [K02916]
BJD12_02530: 50S ribosomal protein L36 [K02919]
